Tricarboxylic acid cycle in Litorilituus lipolyticus

Class: Carbohydrate metabolism. Proteins placed by automatic annotation (unreviewed entries).

Sub-pathway: isocitrate from oxaloacetate
Step 1 of 2: citrate synthase (unknown stereospecificity) (EC 2.3.3.16); citrate (Si)-synthase (EC 2.3.3.1). Genes: EPA86_12915 (A0A502KUT7)
  oxaloacetate + acetyl-CoA + H2O = citrate + CoA + H(+) [RHEA:16845]
Step 1 of 2: citrate synthase (unknown stereospecificity) (EC 2.3.3.16); citrate (Si)-synthase (EC 2.3.3.1); 2-methylcitrate synthase (EC 2.3.3.5). Genes: EPA86_15700 (A0A502KMN2)
  oxaloacetate + acetyl-CoA + H2O = citrate + CoA + H(+) [RHEA:16845]
  propanoyl-CoA + oxaloacetate + H2O = (2S,3S)-2-methylcitrate + CoA + H(+) [RHEA:23780]
Step 2 of 2: aconitate hydratase (EC 4.2.1.3). Genes: acnA (EPA86_17120, A0A502KKI1)
  citrate = D-threo-isocitrate [RHEA:10336]
Step 2 of 2: aconitate hydratase (EC 4.2.1.3); 2-methylisocitrate dehydratase (EC 4.2.1.99). Genes: acnB (EPA86_04695, A0A502L061)
  citrate = D-threo-isocitrate [RHEA:10336]
  (2S,3R)-3-hydroxybutane-1,2,3-tricarboxylate = 2-methyl-cis-aconitate + H2O [RHEA:17941]

Sub-pathway: succinate from succinyl-CoA (ligase route)
Step 1 of 1: succinate--CoA ligase (ADP-forming) (EC 6.2.1.5); succinate--CoA ligase (GDP-forming) (EC 6.2.1.4). Genes: sucD (EPA86_12955, A0A502KQZ1), sucC (EPA86_12950, A0A502KVK0)
  succinate + ATP + CoA = succinyl-CoA + ADP + phosphate [RHEA:17661]
  GTP + succinate + CoA = succinyl-CoA + GDP + phosphate [RHEA:22120]

Sub-pathway: fumarate from succinate (eukaryal route)
Step 1 of 1: succinate dehydrogenase (EC 1.3.5.1). Genes: EPA86_12930 (A0A502KQR0)
  a quinone + succinate = fumarate + a quinol [RHEA:40523]

Sub-pathway: (S)-malate from fumarate
Step 1 of 1: fumarate hydratase (EC 4.2.1.2). Genes: fumC (EPA86_12650, A0A502KU73)
  (S)-malate = fumarate + H2O [RHEA:12460]

Not placed at a step:
Other members. Genes: sdhD (EPA86_12925, A0A502L0J6)
